MapMan bin: Lipid metabolism > glycerolipid biosynthesis > phosphatidylethanolamine
Species: Brachypodium distachyon
Database: MapMan bin assignment (PLAZA 5.0)
Identifier: 5.2.4
Parent bin: Lipid metabolism > glycerolipid biosynthesis
Child terms with annotated genes: Lipid metabolism > glycerolipid biosynthesis > phosphatidylethanolamine > CDP-ethanolamine pathway (10); Lipid metabolism > glycerolipid biosynthesis > phosphatidylethanolamine > extramitochondrial phosphatidylserine decarboxylation pathway (1); Lipid metabolism > glycerolipid biosynthesis > phosphatidylethanolamine > mitochondrial phosphatidylserine decarboxylation pathway (7); Lipid metabolism > glycerolipid biosynthesis > phosphatidylethanolamine > lyso-phosphatidylethanolamine acyltransferase (LPEAT) (3)

Lipid metabolism > glycerolipid biosynthesis > phosphatidylethanolamine > CDP-ethanolamine pathway (10):
LOC100824135, LOC100826364, LOC100828034, LOC100829470, LOC100833363, LOC100834656, LOC100836263, LOC100838169, LOC100842358, LOC100846361

Lipid metabolism > glycerolipid biosynthesis > phosphatidylethanolamine > extramitochondrial phosphatidylserine decarboxylation pathway (1):
LOC100829794

Lipid metabolism > glycerolipid biosynthesis > phosphatidylethanolamine > mitochondrial phosphatidylserine decarboxylation pathway (7):
- LOC100828929 (protein slowmo homolog)
- LOC100833938 (uncharacterized protein At4g33100)
- LOC100837789 (PRELI domain containing protein 3A)
- LOC100839129 (protein DGS1, mitochondrial)
- LOC100840704 (uncharacterized LOC100840704)
- LOC100843712 (phosphatidylserine decarboxylase proenzyme 1, mitochondrial)
- LOC100844230 (MICOS complex subunit mic60)

Lipid metabolism > glycerolipid biosynthesis > phosphatidylethanolamine > lyso-phosphatidylethanolamine acyltransferase (LPEAT) (3):
LOC100832624 LOC100834306 LOC100836765
